A KEGG organism pathway
Organism: Enoplosus armatus (old wife) (Eukaryotes > Animals > Fishes > other Teleostei)
Projected from a reference pathway through KEGG orthologs, so not all of it need apply to this organism.
Only part of this genome's gene assignments is listed here.

## Genes
  sptlc3 (139293978): serine palmitoyltransferase [K00654; EC 2.3.1.50]
  139297527: serine palmitoyltransferase [K00654; EC 2.3.1.50]
  sptlc1 (139301536): serine palmitoyltransferase [K00654; EC 2.3.1.50]
  sptlc2b (139302006): serine palmitoyltransferase [K00654; EC 2.3.1.50]
  ugcg (139301284): ceramide glucosyltransferase [K00720; EC 2.4.1.80]
  gba1 (139290594): glucosylceramidase [K01201; EC 3.2.1.45]
  furina (139283818): furin [K01349; EC 3.4.21.75]
  furinb (139286336): furin [K01349; EC 3.4.21.75]
  capn1b (139292568): calpain-1 [K01367; EC 3.4.22.52]
  capn1a (139294471): calpain-1 [K01367; EC 3.4.22.52]
  139295449: calpain-1 [K01367; EC 3.4.22.52]
  139297230: calpain-1 [K01367; EC 3.4.22.52]
  capn1 (139306032): calpain-1 [K01367; EC 3.4.22.52]
  padi2 (139282739): protein-arginine deiminase [K01481; EC 3.5.3.15]
  hal (139286935): histidine ammonia-lyase [K01745; EC 4.3.1.3]
  ppp2r1bb (139285278): serine/threonine-protein phosphatase 2A regulatory subunit A [K03456]
  ppp2r2aa (139284676): serine/threonine-protein phosphatase 2A regulatory subunit B [K04354]
  ppp2r2ba (139290960): serine/threonine-protein phosphatase 2A regulatory subunit B [K04354]
  139290971: serine/threonine-protein phosphatase 2A regulatory subunit B [K04354]
  ppp2r2ca (139291326): serine/threonine-protein phosphatase 2A regulatory subunit B [K04354]
  139293863: serine/threonine-protein phosphatase 2A regulatory subunit B [K04354]
  ppp2r2ab (139300891): serine/threonine-protein phosphatase 2A regulatory subunit B [K04354]
  139283639: serine/threonine-protein phosphatase 2A catalytic subunit [K04382; EC 3.1.3.16]
  139291317: serine/threonine-protein phosphatase 2A catalytic subunit [K04382; EC 3.1.3.16]
  ppp2cab (139295768): serine/threonine-protein phosphatase 2A catalytic subunit [K04382; EC 3.1.3.16]
  kdsr (139296603): 3-dehydrosphinganine reductase [K04708; EC 1.1.1.102]
  cldn19 (139282379): claudin-19 [K06087]
  139285610: claudin-8-like [K06087]
  139285734: claudin-3-like [K06087]
  cldn18 (139296678): claudin-18 [K06087]
  cldn15a (139305675): claudin-15a [K06087]
  139288010: occludin [K06088]
  oclna (139301013): occludin [K06088]
  col4a4 (139285044): collagen type IV alpha [K06237]
  col4a3 (139285053): collagen type IV alpha [K06237]
  col4a2 (139292639): collagen type IV alpha [K06237]
  col4a1 (139292640): collagen type IV alpha [K06237]
  139296033: collagen type IV alpha [K06237]
  139296034: collagen type IV alpha [K06237]
  col4a6 (139305626): collagen type IV alpha [K06237]
  col4a5 (139305639): collagen type IV alpha [K06237]
  lama5 (139288583): laminin, alpha 3/5 [K06240]
  139296058: laminin, alpha 3/5 [K06240]
  lamb3 (139282654): laminin, beta 3 [K06244]
  lamc2 (139296770): laminin, gamma 2 [K06246]
  itga6a (139292069): integrin alpha-6 isoform X1 [K06485]
  itgb4 (139303010): integrin beta 4 [K06525]
  col17a1b (139293861): collagen type XVII alpha [K07603]
  139294280: collagen type XVII alpha [K07603]
  krt15 (139300798): keratin, type I cytoskeletal 15 isoform X1 [K07604]
  st14a (139285055): suppressor of tumorigenicity protein 14 [K08670; EC 3.4.21.109]
  st14b (139288774): suppressor of tumorigenicity protein 14 [K08670; EC 3.4.21.109]
  st14 (139289746): suppressor of tumorigenicity protein 14 [K08670; EC 3.4.21.109]
  ephx2 (139306557): soluble epoxide hydrolase / lipid-phosphate phosphatase [K08726; EC 3.3.2.10, 3.1.3.76]
  139291974: solute carrier family 27 (fatty acid transporter), member 1/4 [K08745; EC 6.2.1.-]
  slc27a1a (139299772): solute carrier family 27 (fatty acid transporter), member 1/4 [K08745; EC 6.2.1.-]
  slc27a4 (139301010): solute carrier family 27 (fatty acid transporter), member 1/4 [K08745; EC 6.2.1.-]
  139307081: solute carrier family 27 (fatty acid transporter), member 1/4 [K08745; EC 6.2.1.-]
  139291084: junction plakoglobin-like [K10056]
  elovl8b (139288329): elongation of very long chain fatty acids protein 4 [K10249; EC 2.3.1.199]
  elovl4a (139290728): elongation of very long chain fatty acids protein 4 [K10249; EC 2.3.1.199]
  elovl8a (139296461): elongation of very long chain fatty acids protein 4 [K10249; EC 2.3.1.199]
  139302233: elongation of very long chain fatty acids protein 4 [K10249; EC 2.3.1.199]
  139287392: desmoplakin [K10381]
  dspa (139295945): desmoplakin [K10381]
  evpla (139292236): envoplakin [K10383]
  evplb (139299882): envoplakin [K10383]
  ppl (139299745): periplakin [K10386]
  plecb (139289883): plectin [K10388]
  pleca (139298722): plectin [K10388]
  ppp2r3b (139292357): serine/threonine-protein phosphatase 2A regulatory subunit B'' [K11583]
  ppp2r3c (139297659): serine/threonine-protein phosphatase 2A regulatory subunit B'' [K11583]
  ppp2r3a (139297689): serine/threonine-protein phosphatase 2A regulatory subunit B'' [K11583]
  ppp2r5d (139293842): serine/threonine-protein phosphatase 2A regulatory subunit B' [K11584]
  ppp2r5ca (139297235): serine/threonine-protein phosphatase 2A regulatory subunit B' [K11584]
  ppp2r5eb (139297239): serine/threonine-protein phosphatase 2A regulatory subunit B' [K11584]
  ppp2r5a (139301895): serine/threonine-protein phosphatase 2A regulatory subunit B' [K11584]
  ppp2r5cb (139302426): serine/threonine-protein phosphatase 2A regulatory subunit B' [K11584]
  ppp2r5b (139305597): serine/threonine-protein phosphatase 2A regulatory subunit B' [K11584]
  pkp2 (139305177): plakophilin 2 [K12642]
  abhd5a (139290339): abhydrolase domain-containing protein 5 [K13699; EC 2.3.1.51]
  139298927: abhydrolase domain-containing protein 5 [K13699; EC 2.3.1.51]
  gba2 (139305863): non-lysosomal glucosylceramidase [K17108; EC 3.2.1.45]
  s100a10b (139290260): protein S100-A10 [K17274]
  s100a10a (139298679): protein S100-A10 [K17274]
  139301976: hydroperoxy icosatetraenoate dehydratase/isomerase [K18684; EC 4.2.1.152, 5.4.4.7]
  139290733: protein S100-A11/13 [K23765]
  s100a11 (139299004): protein S100-A11/13 [K23765]
  139290396: protein S100-A16 [K23768]
  s100u (139298791): protein S100-A16 [K23768]
  cers3a (139283048): very-long-chain ceramide synthase / ultra-long-chain ceramide synthase [K24622; EC 2.3.1.297, 2.3.1.298]
  cers3b (139286418): very-long-chain ceramide synthase / ultra-long-chain ceramide synthase [K24622; EC 2.3.1.297, 2.3.1.298]
  kaznb (139282873): kazrin [K28344]
  kazna (139288699): kazrin [K28344]
  pkp3a (139286019): plakophilin 3 [K28841]
  139286093: plakophilin 3 [K28841]

The pathway described above: Cornified envelope formation - Enoplosus armatus (old wife)
KEGG pathway earm04382
Class: Organismal Systems > Development and regeneration
